AMP biosynthesis via salvage pathway in Streptomyces marianii

Class: Purine metabolism. Proteins placed by automatic annotation (unreviewed entries).

Sub-pathway: AMP from ADP
Step 1 of 1: adenylate kinase (EC 2.7.4.3). Genes: adk (FEF34_15045, A0A5R9E5D1)
  AMP + ATP = 2 ADP [RHEA:12973]

Sub-pathway: AMP from adenine
Step 1 of 1: adenine phosphoribosyltransferase (EC 2.4.2.7). Genes: apt (FEF34_32265, A0A5R9ECX4)
  AMP + diphosphate = 5-phospho-alpha-D-ribose 1-diphosphate + adenine [RHEA:16609]
